L-proline biosynthesis in Niallia circulans

Class: Amino-acid biosynthesis. Proteins placed by automatic annotation (unreviewed entries).

Sub-pathway: L-glutamate 5-semialdehyde from L-glutamate
Step 1 of 2: glutamate 5-kinase (EC 2.7.2.11). Genes: proB (ABW02_03940, A0A0J1IQ11)
  L-glutamate + ATP = L-glutamyl 5-phosphate + ADP [RHEA:14877]
Step 2 of 2: glutamate-5-semialdehyde dehydrogenase (EC 1.2.1.41). Genes: proA (ABW02_03945, A0A0J1LFZ6)
  L-glutamate 5-semialdehyde + phosphate + NADP(+) = L-glutamyl 5-phosphate + NADPH + H(+) [RHEA:19541]

Sub-pathway: L-glutamate 5-semialdehyde from L-ornithine
Step 1 of 1: ornithine aminotransferase (EC 2.6.1.13). Genes: rocD (ABW02_11295, A0A0J1IK27)
  a 2-oxocarboxylate + L-ornithine = L-glutamate 5-semialdehyde + an L-alpha-amino acid [RHEA:13877]

Sub-pathway: L-proline from L-glutamate 5-semialdehyde
Step 1 of 1: pyrroline-5-carboxylate reductase (EC 1.5.1.2). Genes: proC (ABW02_06265, A0A0J1IMB9), proC (ABW02_07495, A0A0J1IN06)
  L-proline + NAD(+) = (S)-1-pyrroline-5-carboxylate + NADH + 2 H(+) [RHEA:14105]
  L-proline + NADP(+) = (S)-1-pyrroline-5-carboxylate + NADPH + 2 H(+) [RHEA:14109]
Step 1 of 1: pyrroline-5-carboxylate reductase (EC 1.5.1.2). Genes: proC (ABW02_13620, A0A0J1IJ23)
  L-proline + NADP(+) = (S)-1-pyrroline-5-carboxylate + NADPH + 2 H(+) [RHEA:14109]
  L-proline + NAD(+) = (S)-1-pyrroline-5-carboxylate + NADH + 2 H(+) [RHEA:14105]
